MAPK signaling pathway - yeast - Trichoderma asperellum
KEGG pathway tasp04011
Organism: Trichoderma asperellum (Eukaryotes > Fungi > Ascomycetes > Sordariomycetes)
Genes are placed on KEGG's reference pathway by orthology. The organism may not use every step.
Class: Environmental Information Processing > Signal transduction

[Interactions and regulation (reference wiring, genes placed by orthology)]
TrAFT101_001050 inhibits CDC42.
CDC42 activates the complex of MST20 + TrAFT101_001780 and TrAFT101_008655.
TrAFT101_008029 binds CDC42 and the complex of MST20 + TrAFT101_001780.
MST20 activates TrAFT101_010331 by phosphorylation.
TrAFT101_010331 activates TrAFT101_004169 by phosphorylation.
TrAFT101_004169 activates TrAFT101_003285 by phosphorylation.
TrAFT101_003285 activates TrAFT101_008655 and TrAFT101_003997 by phosphorylation.
TrAFT101_003997 binds TrAFT101_002544.
TrAFT101_001757 inhibits TrAFT101_003285 by dephosphorylation.
GB1 activates the complex of MST20 + TrAFT101_001780.
TrAFT101_007454 activates PKC1 by phosphorylation.
PKC1 activates TrAFT101_002946 by phosphorylation.
TrAFT101_002946 activates TrAFT101_001681 by phosphorylation.
TrAFT101_001681 activates SPM1_1 by phosphorylation.
SPM1_1 activates TrAFT101_001689.
SPM1_1 indirectly inhibits TrAFT101_001543.
TrAFT101_001543 activates the complex of CDC2 + TrAFT101_003408 by dephosphorylation.
TrAFT101_001689 induces expression of TrAFT101_005202.
TrAFT101_001757 inhibits SPM1_1 by dephosphorylation.
TrAFT101_003079 activates TrAFT101_010192.
TrAFT101_010192 activates TrAFT101_011041.
TrAFT101_011041 activates PKC1 and TrAFT101_008655.
SHO1 activates CDC42.
SHO1 binds TrAFT101_010331 and TrAFT101_010298.
CDC42 activates the complex of TrAFT101_001780 + MST20.
The complex of TrAFT101_001780 + MST20 activates TrAFT101_010331 by phosphorylation.
TrAFT101_010331 activates TrAFT101_010298 by phosphorylation.
TrAFT101_010298 activates HOG1 by phosphorylation.
HOG1 inhibits TrAFT101_006887 and TrAFT101_004207 by phosphorylation.
TrAFT101_004207 inhibits TrAFT101_006064.
TrAFT101_006064 inhibits the complex of CDC2 + TrAFT101_003408 by phosphorylation.
TrAFT101_003916 activates TrAFT101_010298 by phosphorylation.
TrAFT101_011719 inhibits HOG1 by dephosphorylation.
CDC42 activates MST20 and TrAFT101_003679/TrAFT101_007110.
TrAFT101_003679/TrAFT101_007110 activates MST20.
TrAFT101_003997 binds TrAFT101_005767.

[Genes]
GLD1_2 (36608794): glycerol-3-phosphate dehydrogenase (NAD+) [K00006; EC 1.1.1.8]
TrAFT101_005202 (36609179): 1,3-beta-glucan synthase [K00706; EC 2.4.1.34]
TrAFT101_007236 (36609478): phosphatidylinositol 4-kinase A [K00888; EC 2.7.1.67]
TrAFT101_002749 (36611764): 1-phosphatidylinositol-4-phosphate 5-kinase [K00889; EC 2.7.1.68]
CKI1 (36608905): casein kinase 1 [K02218; EC 2.7.11.1]
TrAFT101_004207 (36618800): type II protein arginine methyltransferase [K02516; EC 2.1.1.320]
TrAFT101_001543 (36614598): M-phase inducer tyrosine phosphatase [K02555; EC 3.1.3.48]
PKC1 (90966898): classical protein kinase C alpha type [K02677; EC 2.7.11.13]
TrAFT101_006064 (36618201): mitosis inhibitor protein kinase SWE1 [K03114; EC 2.7.11.1]
TrAFT101_008716 (36608135): catalase [K03781; EC 1.11.1.6]
CTA1 (36613530): catalase [K03781; EC 1.11.1.6]
TrAFT101_009651 (36615023): catalase [K03781; EC 1.11.1.6]
TrAFT101_007872 (36615171): catalase [K03781; EC 1.11.1.6]
CAT1 (36615528): catalase [K03781; EC 1.11.1.6]
TrAFT101_006839 (36618393): catalase [K03781; EC 1.11.1.6]
TrAFT101_003285 (36616037): mitogen-activated protein kinase 1/3 [K04371; EC 2.7.11.24]
CDC42 (36612354): cell division control protein 42 [K04393]
MST20 (36614956): p21-activated kinase 1 [K04409; EC 2.7.11.1]
HOG1 (36614656): p38 MAP kinase [K04441; EC 2.7.11.24]
SPM1_1 (36610874): mitogen-activated protein kinase 7 [K04464; EC 2.7.11.24]
TrAFT101_011041 (36612710): Ras homolog gene family, member A [K04513]
GB1 (36609123): guanine nucleotide-binding protein G(I)/G(S)/G(T) subunit beta-1 [K04536]
CDC2 (36607789): cyclin-dependent kinase [K04563; EC 2.7.11.22]
TrAFT101_007454 (36609428): 3-phosphoinositide dependent protein kinase-1 [K06276; EC 2.7.11.1]
TrAFT101_003679 (36607254): 14-3-3 protein epsilon [K06630]
TrAFT101_007110 (36612785): 14-3-3 protein epsilon [K06630]
TrAFT101_001681 (36608035): mitogen-activated protein kinase kinase [K08294; EC 2.7.12.2]
TrAFT101_006887 (36612511): ATF/CREB family transcription factor [K09051]
TrAFT101_005767 (36613906): transcriptional enhancer factor [K09448]
RSP5 (36611417): E3 ubiquitin-protein ligase NEDD4 [K10591; EC 2.3.2.26]
TrAFT101_003997 (36607233): transcription factor STE12 [K11215]
TrAFT101_004169 (36611413): mitogen-activated protein kinase kinase [K11226; EC 2.7.12.2]
TrAFT101_010298 (36618598): mitogen-activated protein kinase kinase [K11227; EC 2.7.12.2]
TrAFT101_010331 (36609565): mitogen-activated protein kinase kinase kinase [K11228; EC 2.7.11.25]
TrAFT101_002946 (36611791): mitogen-activated protein kinase kinase kinase [K11229; EC 2.7.11.25]
TrAFT101_003916 (36609968): mitogen-activated protein kinase kinase kinase [K11230; EC 2.7.11.25]
TrAFT101_004646 (36619338): osomolarity two-component system, sensor histidine kinase SLN1 [K11231; EC 2.7.13.3]
TrAFT101_008029 (36608831): bud emergence protein 1 [K11237]
TrAFT101_008655 (36616276): cytokinesis protein [K11238]
TrAFT101_001757 (36607943): tyrosine-protein phosphatase MSG5 [K11240; EC 3.1.3.48]
TrAFT101_003079 (36611809): cell wall integrity and stress response component [K11244]
SHO1 (36618100): SHO1 osmosensor [K11246]
TrAFT101_002544 (36607077): pheromone receptor transcription factor [K12412]
TrAFT101_001689 (36610702): RNA polymerase II-associated factor 1 [K15174]
TrAFT101_011719 (36612571): protein phosphatase PTC1 [K19704; EC 3.1.3.16]
TrAFT101_001780 (36610709): serine/threonine-protein kinase CLA4 [K19833; EC 2.7.11.1]
TrAFT101_001524 (36607928): GTPase-activating protein SST2 [K19838]
TrAFT101_001050 (36611648): Rho-type GTPase-activating protein 1/2 [K19839]
TrAFT101_010192 (36612790): RHO1 GDP-GTP exchange protein 1/2 [K19842]
TrAFT101_005988 (36618187): protein OPY2 [K19850]
TrAFT101_003408 (36611537): G2/mitotic-specific cyclin 2 [K23469]
